Urea degradation in Amycolatopsis decaplanina DSM 44594

Class: Nitrogen metabolism. Proteins placed by automatic annotation (unreviewed entries).

Sub-pathway: CO(2) and NH(3) from urea (urease route)
Step 1 of 1: urease (EC 3.5.1.5). Genes: ureC (H074_27503, M2X0F4), ureA (H074_27513, M2Z0P6)
  urea + 2 H2O + H(+) = hydrogencarbonate + 2 NH4(+) [RHEA:20557]
